(S)-allantoin degradation in Kutzneria kofuensis

Class: Nitrogen metabolism. Proteins placed by automatic annotation (unreviewed entries).

Sub-pathway: (S)-ureidoglycolate from allantoate (aminidohydrolase route)
Step 1 of 1: allantoicase (EC 3.5.3.4). Genes: alc (BJ998_008851, A0A7W9NLE3)
  allantoate + H2O = (S)-ureidoglycolate + urea [RHEA:11016]
